Pathway: Two-component system - Clostridium scindens
KEGG pathway csci02020
Organism: Clostridium scindens (Prokaryotes > Bacteria > Clostridia > Lachnoclostridium)
The steps and any description are KEGG's general ones. This genome's genes are matched to them by orthology.
Class: Environmental Information Processing > Signal transduction

## Interactions and regulation (reference wiring, genes placed by orthology)
* Key: -> activation, -| inhibition, => induced expression, =| repressed expression, --- binding, -+- dissociation, ..> indirect effect, -/- lost interaction, ... state change.
* Orthophosphate is linked to phoR_3 (relation type not given)
* phoR_3 -> phoB (phosphorylation)
* Orthophosphate is linked to resE_8 (relation type not given)
* Potassium cation -> kdpD_1/kdpD_5
* kdpD_1/kdpD_5 -> kdpE_1 group (kdpE_1, kdpE_2, kdpE_3, kdpE_4) (phosphorylation)
* kdpE_1 group => kdpA; kdpB; kdpC
* Bacitracin is linked to the complex of yxdM + yxdL_3 (relation type not given)
* resE_6/phoR_5/resE_9 -> cseB/saeR/phoP_3 (phosphorylation)
* cssS_1/creC -> phoP_4/phoP_5 (phosphorylation)
* phoP_4/phoP_5 => cssS_1/creC; phoP_4/phoP_5; yxlF_8; HDCHBGLK_02892 [nisE]; HDCHBGLK_02893 [nisG]
* L-Glutamine is linked to glnK (relation type not given)
* glnK -> cheY (phosphorylation)
* yehU_1 group (yehU_1, yehU_2, ypdA_1, ypdA_2, ypdA_3, ypdA_4) -> btr_3 group (btr_3, HDCHBGLK_00793 [yesN], HDCHBGLK_00936 [yesN], HDCHBGLK_01271 [yesN], HDCHBGLK_01460 [yesN], HDCHBGLK_01979 [yesN]) (phosphorylation)
* yxdM -> graS_1
* graS_1 -> graR_1 (phosphorylation)
* graR_1 => yxdL_3; yxdM

## Genes
* phoR_3 (HDCHBGLK_01593): Alkaline phosphatase synthesis sensor protein PhoR [K07636; EC 2.7.13.3]
* phoB (HDCHBGLK_01592): Phosphate regulon transcriptional regulatory protein PhoB [K07658]
* resE_8 (HDCHBGLK_02501): Sensor histidine kinase ResE [K07768; EC 2.7.13.3]
* pstS2 (HDCHBGLK_01587): Phosphate-binding protein PstS 2 [K02040]
* htrB_1 (HDCHBGLK_01396): Serine protease Do-like HtrB [K04771; EC 3.4.21.107]
* htrB_2 (HDCHBGLK_03535): Serine protease Do-like HtrB [K04771; EC 3.4.21.107]
* kdpD_1 (HDCHBGLK_00094): Sensor protein KdpD [K07646; EC 2.7.13.3]
* kdpD_5 (HDCHBGLK_03248): Sensor protein KdpD [K07646; EC 2.7.13.3]
* kdpE_1 (HDCHBGLK_00093): KDP operon transcriptional regulatory protein KdpE [K07667]
* kdpE_2 (HDCHBGLK_01612): KDP operon transcriptional regulatory protein KdpE [K07667]
* kdpE_3 (HDCHBGLK_01620): KDP operon transcriptional regulatory protein KdpE [K07667]
* kdpE_4 (HDCHBGLK_03247): KDP operon transcriptional regulatory protein KdpE [K07667]
* kdpA (HDCHBGLK_03251): Potassium-transporting ATPase potassium-binding subunit [K01546]
* kdpB (HDCHBGLK_03250): Potassium-transporting ATPase ATP-binding subunit [K01547; EC 7.2.2.6]
* kdpC (HDCHBGLK_03249): Potassium-transporting ATPase KdpC subunit [K01548]
* srrA_3 (HDCHBGLK_02179): Transcriptional regulatory protein SrrA [K07775]
* dnaA (HDCHBGLK_01195): Chromosomal replication initiator protein DnaA [K02313]
* yxdM (HDCHBGLK_02768): ABC transporter permease protein YxdM [K19084]
* yxdL_3 (HDCHBGLK_02767): ABC transporter ATP-binding protein YxdL [K19083]
* graS_1 (HDCHBGLK_02766): Sensor histidine kinase GraS [K19081; EC 2.7.13.3]
* graR_1 (HDCHBGLK_02765): Response regulator protein GraR [K19082]
* phoR_4 (HDCHBGLK_01610): Alkaline phosphatase synthesis sensor protein PhoR [K14982; EC 2.7.13.3]
* resE_6 (HDCHBGLK_02180): Sensor histidine kinase ResE [K18345; EC 2.7.13.3]
* phoR_5 (HDCHBGLK_02664): Alkaline phosphatase synthesis sensor protein PhoR [K18345; EC 2.7.13.3]
* resE_9 (HDCHBGLK_03524): Sensor histidine kinase ResE [K18345; EC 2.7.13.3]
* cseB (HDCHBGLK_02663): Transcriptional regulatory protein CseB [K18344]
* saeR (HDCHBGLK_01278): Response regulator SaeR [K18349]
* phoP_3 (HDCHBGLK_01505): Alkaline phosphatase synthesis transcriptional regulatory protein PhoP [K18349]
* cssS_1 (HDCHBGLK_02145): Sensor histidine kinase CssS [K20487; EC 2.7.13.3]
* creC (HDCHBGLK_02895): Sensor protein CreC [K20487; EC 2.7.13.3]
* phoP_4 (HDCHBGLK_02144): Alkaline phosphatase synthesis transcriptional regulatory protein PhoP [K20488]
* phoP_5 (HDCHBGLK_02894): Alkaline phosphatase synthesis transcriptional regulatory protein PhoP [K20488]
* yxlF_8 (HDCHBGLK_02891): putative ABC transporter ATP-binding protein YxlF [K20490]
* HDCHBGLK_02892: hypothetical protein [K20491]
* HDCHBGLK_02893: hypothetical protein [K20492]
* spo0A_3 (HDCHBGLK_03101): Stage 0 sporulation protein A [K07699]
* HDCHBGLK_02326: NAD-dependent malic enzyme [K00027; EC 1.1.1.38]
* natA_2 (HDCHBGLK_00264): ABC transporter ATP-binding protein NatA [K09697; EC 7.2.2.4]
* natB (HDCHBGLK_00263): ABC transporter permease protein NatB [K09696]
* yhjX (HDCHBGLK_00901): putative MFS-type transporter YhjX [K08177]
* HDCHBGLK_01030: Putative conjugal transfer protein [K02283; EC 7.4.2.8]
* HDCHBGLK_01029: hypothetical protein [K12510]
* HDCHBGLK_01028: hypothetical protein [K12511]
* glnA_1 (HDCHBGLK_00646): Glutamine synthetase [K01915; EC 6.3.1.2]
* glnA_2 (HDCHBGLK_01655): Glutamine synthetase [K01915; EC 6.3.1.2]
* yiaO (HDCHBGLK_00716): 2,3-diketo-L-gulonate-binding periplasmic protein YiaO [K11688]
* uehB (HDCHBGLK_00715): Ectoine/5-hydroxyectoine TRAP transporter small permease protein UehB [K11689]
* dctM (HDCHBGLK_00714): C4-dicarboxylate TRAP transporter large permease protein DctM [K11690]
* glnK (HDCHBGLK_03567): Sensor histidine kinase GlnK [K07717; EC 2.7.13.3]
* cheY (HDCHBGLK_03568): Chemotaxis protein CheY [K07719]
* yehU_1 (HDCHBGLK_00794): Sensor histidine kinase YehU [K07718; EC 2.7.13.3]
* yehU_2 (HDCHBGLK_00935): Sensor histidine kinase YehU [K07718; EC 2.7.13.3]
* ypdA_1 (HDCHBGLK_01272): Sensor histidine kinase YpdA [K07718; EC 2.7.13.3]
* ypdA_2 (HDCHBGLK_01459): Sensor histidine kinase YpdA [K07718; EC 2.7.13.3]
* ypdA_3 (HDCHBGLK_01970): Sensor histidine kinase YpdA [K07718; EC 2.7.13.3]
* ypdA_4 (HDCHBGLK_02395): Sensor histidine kinase YpdA [K07718; EC 2.7.13.3]
* HDCHBGLK_00793: putative response regulatory protein [K07720]
* HDCHBGLK_00936: putative response regulatory protein [K07720]
* HDCHBGLK_01271: putative response regulatory protein [K07720]
* HDCHBGLK_01460: putative response regulatory protein [K07720]
* HDCHBGLK_01979: putative response regulatory protein [K07720]
* btr_3 (HDCHBGLK_02394): HTH-type transcriptional activator Btr [K07720]
